MapMan bin: Protein biosynthesis > ribosome biogenesis > large ribosomal subunit (LSU) > LSU proteome > component RPL18
Species: Quercus lobata
Database: MapMan bin assignment (PLAZA 5.0)
Identifier: 17.1.2.1.18
Parent bin: Protein biosynthesis > ribosome biogenesis > large ribosomal subunit (LSU) > LSU proteome

Genes assigned to this bin (2):
- LOC115971611 (60S ribosomal protein L18-2-like)
- LOC115979877 (60S ribosomal protein L18-3)
